Organism: Heyndrickxia coagulans DSM 1 ATCC 7050, genome GCF_000832905.1 (Bacilli); 8 of 11 orthologous groups of one pathway present.

- Cdd, Cytidine deaminase (COG0295; EC 3.5.4.5): BF29_RS08655 (WP_013860534.1, 130 aa)
  (1) cytidine + H2O + H(+) = uridine + NH4(+). (2) 2'-deoxycytidine + H2O + H(+) = 2'-deoxyuridine + NH4(+)
- Upp, Uracil phosphoribosyltransferase (COG0035; EC 2.4.2.9): BF29_RS10025 (WP_013860732.1, 209 aa)
  UMP + diphosphate = 5-phospho-alpha-D-ribose 1-diphosphate + uracil
- PyrR, Uracil phosphoribosyltransferase (COG2065; EC 2.4.2.9): BF29_RS00410 (WP_029142300.1, 180 aa)
  UMP + diphosphate = 5-phospho-alpha-D-ribose 1-diphosphate + uracil
- Udk, Uridine kinase (COG0572; EC 2.7.1.48): BF29_RS04230 (WP_029142443.1, 211 aa)
  (1) uridine + ATP = UMP + ADP + H(+). (2) cytidine + ATP = CMP + ADP + H(+)
- DeoA, Thymidine phosphorylase (COG0213; EC 2.4.2.4): BF29_RS08665 (WP_029141858.1, 433 aa)
  thymidine + phosphate = 2-deoxy-alpha-D-ribose 1-phosphate + thymine
- NrdB, Ribonucleotide reductase beta subunit (COG0208; EC 1.17.4.1): BF29_RS13020 (WP_029142232.1, 347 aa)
  a 2'-deoxyribonucleoside 5'-diphosphate + [thioredoxin]-disulfide + H2O = a ribonucleoside 5'-diphosphate + [thioredoxin]-dithiol
- NrdA, Ribonucleotide reductase alpha subunit (COG0209; EC 1.17.4.1): BF29_RS03670 (WP_029142075.1, 852 aa), BF29_RS13010 (WP_029142233.1, 744 aa)
  a 2'-deoxyribonucleoside 5'-diphosphate + [thioredoxin]-disulfide + H2O = a ribonucleoside 5'-diphosphate + [thioredoxin]-dithiol
- Tdk, Thymidine kinase (COG1435; EC 2.7.1.21): BF29_RS10130 (WP_029142835.1, 190 aa)
  thymidine + ATP = dTMP + ADP + H(+)
Not found in this genome: SsnA (COG0402), Udp (COG2820), URH1 (COG1957)

Pathway or system: Pyrimidine salvage.
